Organism: Chlamydomonas reinhardtii
Source: MapMan bin assignment (PLAZA 5.0)

Scaffold component APC2 (1):
- CHLRE_10g460532v5 (uncharacterized protein)

Component APC10 (1):
CHLRE_13g571850v5

Component APC11 (1):
- CHLRE_13g590900v5 (uncharacterized protein)

MapMan bin: Cell cycle organisation > mitosis and meiosis > metaphase to anaphase transition > Anaphase-Promoting Complex/Cyclosome (APC/C)-dependent ubiquitination > APC/C E3 ubiquitin protein ligase complex > catalytic core subcomplex
Identifier: 13.3.3.1.1.3
Parent bin: Cell cycle organisation > mitosis and meiosis > metaphase to anaphase transition > Anaphase-Promoting Complex/Cyclosome (APC/C)-dependent ubiquitination > APC/C E3 ubiquitin protein ligase complex
Child terms with annotated genes: Cell cycle organisation > mitosis and meiosis > metaphase to anaphase transition > Anaphase-Promoting Complex/Cyclosome (APC/C)-dependent ubiquitination > APC/C E3 ubiquitin protein ligase complex > catalytic core subcomplex > scaffold component APC2 (1); Cell cycle organisation > mitosis and meiosis > metaphase to anaphase transition > Anaphase-Promoting Complex/Cyclosome (APC/C)-dependent ubiquitination > APC/C E3 ubiquitin protein ligase complex > catalytic core subcomplex > component APC10 (1); Cell cycle organisation > mitosis and meiosis > metaphase to anaphase transition > Anaphase-Promoting Complex/Cyclosome (APC/C)-dependent ubiquitination > APC/C E3 ubiquitin protein ligase complex > catalytic core subcomplex > component APC11 (1)
